2-deoxy-D-ribose 1-phosphate degradation in Pseudomonas viridiflava ICMP 13104

Class: Carbohydrate degradation. Proteins placed by automatic annotation (unreviewed entries).

Sub-pathway: D-glyceraldehyde 3-phosphate and acetaldehyde from 2-deoxy-alpha-D-ribose 1-phosphate
Step 2 of 2: deoxyribose-phosphate aldolase (EC 4.1.2.4). Genes: deoC (AO067_19980, A0A0W0HL69)
  2-deoxy-D-ribose 5-phosphate = D-glyceraldehyde 3-phosphate + acetaldehyde [RHEA:12821]
